# Influenza A - Psittacula echo (Mauritius parakeet)
KEGG pathway pech05164
Organism: Psittacula echo (Mauritius parakeet) (Eukaryotes > Animals > Birds > Psittaciformes)
Genes are placed on KEGG's reference pathway by orthology. The organism may not use every step.
Only part of this genome's gene assignments is listed here.
Class: Human Diseases > Infectious disease: viral

Interactions and regulation (reference wiring, genes placed by orthology)
Key: -> activation, -| inhibition, => induced expression, =| repressed expression, --- binding, -+- dissociation, ..> indirect effect, -/- lost interaction, ... state change.
IRAK4 -> CHUK
IFNG -> IFNGR1
IFNGR1 --- JAK1/JAK2
JAK1/JAK2 -> STAT1 (phosphorylation)
JAK1 -> STAT1 (phosphorylation)
SOCS3 -| STAT1
PIK3R2 group (PIK3R2, PIK3R1, PIK3CB, PIK3CA, PIK3CD, LOC308224150) -> Phosphatidylinositol-3,4,5-trisphosphate
APAF1 -> LOC308228136
LOC308228136 -> CASP3

Genes
PIK3CB (308224114): phosphatidylinositol-4,5-bisphosphate 3-kinase catalytic subunit alpha/beta/delta [K00922; EC 2.7.1.153]
PIK3CA (308224355): phosphatidylinositol-4,5-bisphosphate 3-kinase catalytic subunit alpha/beta/delta [K00922; EC 2.7.1.153]
PIK3CD (308228214): phosphatidylinositol-4,5-bisphosphate 3-kinase catalytic subunit alpha/beta/delta [K00922; EC 2.7.1.153]
RNASEL (308224396): ribonuclease L [K01165]
LOC308218765 (308218765): trypsin [K01312; EC 3.4.21.4]
LOC308218766 (308218766): trypsin [K01312; EC 3.4.21.4]
APAF1 (308221023): apoptotic protease-activating factor [K02084]
CDK6 (308217655): cyclin-dependent kinase 6 [K02091; EC 2.7.11.22]
CASP3 (308225323): caspase 3 [K02187; EC 3.4.22.56]
LOC308224150 (308224150): phosphoinositide-3-kinase regulatory subunit alpha/beta/delta [K02649]
PIK3R2 (308229677): phosphoinositide-3-kinase regulatory subunit alpha/beta/delta [K02649]
PIK3R1 (308231301): phosphoinositide-3-kinase regulatory subunit alpha/beta/delta [K02649]
TNFRSF1A (308218787): tumor necrosis factor receptor superfamily member 1A [K03158]
TRADD (308232364): tumor necrosis factor receptor type 1-associated DEATH domain protein [K03171]
TRAF3 (308221946): TNF receptor-associated factor 3 [K03174]
EIF2S1 (308222294): translation initiation factor 2 subunit 1 [K03237]
RAF1 (308225243): RAF proto-oncogene serine/threonine-protein kinase [K04366; EC 2.7.11.1]
MAPK1 (308226750): mitogen-activated protein kinase 1/3 [K04371; EC 2.7.11.24]
FASLG (308223587): tumor necrosis factor ligand superfamily member 6 [K04389]
LOC308228136 (308228136): caspase 9 [K04399; EC 3.4.22.62]
JAK2 (308232393): Janus kinase 2 [K04447; EC 2.7.10.2]
CHUK (308228700): inhibitor of nuclear factor kappa-B kinase subunit alpha [K04467; EC 2.7.11.10]
LOC308230006 (308230006): interleukin 1 beta [K04519]
IFNG (308231020): interferon gamma [K04687]
SOCS3 (308227111): suppressor of cytokine signaling 3 [K04696]
IRAK4 (308232044): interleukin-1 receptor-associated kinase 4 [K04733; EC 2.7.11.1]
IFNGR1 (308220335): interferon gamma receptor 1 [K05132]
TLR3 (308230744): toll-like receptor 3 [K05401]
IL6 (308216888): interleukin 6 [K05405]
IL12B (308225932): interleukin 12B [K05425]
IL18 (308228376): interleukin 18 [K05482]
VDAC1 (308225824): voltage-dependent anion channel protein 1 [K05862]
SLC25A6 (308219427): solute carrier family 25 (mitochondrial adenine nucleotide translocator), member 4/5/6/31 [K05863]
SLC25A4 (308226911): solute carrier family 25 (mitochondrial adenine nucleotide translocator), member 4/5/6/31 [K05863]
LOC308220820 (308220820): MHC class II transactivator [K08060; EC 2.7.11.1]
DNAJC3 (308218874): DnaJ homolog subfamily C member 3 [K09523]
TMPRSS4 (308228340): transmembrane protease serine 4 [K09635; EC 3.4.21.-]
CCND3 (308229242): G1/S-specific cyclin-D3 [K10152]
JAK1 (308223454): Janus kinase 1 [K11217; EC 2.7.10.2]
STAT1 (308223332): signal transducer and activator of transcription 1 [K11220]
LOC308227462 (308227462): C-C motif chemokine 5 [K12499]
RIGI (308232256): ATP-dependent RNA helicase DDX58 [K12646; EC 5.6.2.6]
IFIH1 (308222961): interferon-induced helicase C domain-containing protein 1 [K12647; EC 5.6.2.6]
NLRX1 (308228308): NLR family member X1 [K12653]
ADAR (308230198): double-stranded RNA-specific adenosine deaminase [K12968; EC 3.5.4.37]
BAK1 (308229160): Bcl-2 homologous antagonist/killer [K14021]
NXT2 (308224728): NTF2-related export protein 1/2 [K14285]
XPO1 (308219747): exportin-1 [K14290]
CPSF4 (308221027): cleavage and polyadenylation specificity factor subunit 4 [K14404]
LOC308218965 (308218965): interferon-induced GTP-binding protein Mx [K14754]
KPNA5 (308219510): importin subunit alpha-6/7 [K15042]
KPNA6 (308228743): importin subunit alpha-6/7 [K15042]
KPNA7 (308222319): importin subunit alpha-1/8 [K15043]
KPNA2 (308227035): importin subunit alpha-1/8 [K15043]
PRKCB (308221887): classical protein kinase C beta type [K19662; EC 2.7.11.13]
